CTP biosynthesis via de novo pathway in Vibrio hangzhouensis

Class: Pyrimidine metabolism. Proteins placed by automatic annotation (unreviewed entries).

Sub-pathway: UDP from UMP (UMPK route)
Step 1 of 1: UMP kinase (EC 2.7.4.22). Genes: pyrH (B7U624), pyrH (SAMN04488244_12319, A0A1H6BL88)
  UMP + ATP = UDP + ADP [RHEA:24400]

Sub-pathway: CTP from UDP
Step 2 of 2: CTP synthase (glutamine hydrolyzing) (EC 6.3.4.2). Genes: pyrG (SAMN04488244_1262, A0A1H6BUX7)
  UTP + L-glutamine + ATP + H2O = CTP + L-glutamate + ADP + phosphate + 2 H(+) [RHEA:26426]
  L-glutamine + H2O = L-glutamate + NH4(+) [RHEA:15889]
  UTP + NH4(+) + ATP = CTP + ADP + phosphate + 2 H(+) [RHEA:16597]
